Pyridoxal 5'-phosphate biosynthesis in Inquilinus limosus

Class: Cofactor biosynthesis. Proteins placed by automatic annotation (unreviewed entries).

Member: pyridoxal 5'-phosphate synthase (glutamine hydrolyzing) (EC 4.3.3.6). Genes: pdxS (BWR60_19630, A0A211ZK85)
  aldehydo-D-ribose 5-phosphate + D-glyceraldehyde 3-phosphate + L-glutamine = pyridoxal 5'-phosphate + L-glutamate + phosphate + 3 H2O + H(+) [RHEA:31507]
Member: pyridoxal 5'-phosphate synthase (glutamine hydrolyzing) (EC 4.3.3.6); glutaminase (EC 3.5.1.2). Genes: pdxT (BWR60_19625, A0A211ZJX1)
  aldehydo-D-ribose 5-phosphate + D-glyceraldehyde 3-phosphate + L-glutamine = pyridoxal 5'-phosphate + L-glutamate + phosphate + 3 H2O + H(+) [RHEA:31507]
  L-glutamine + H2O = L-glutamate + NH4(+) [RHEA:15889]
